(R)-pantothenate biosynthesis in Mesosutterella multiformis

Class: Cofactor biosynthesis. Proteins placed by automatic annotation (unreviewed entries).

Sub-pathway: (R)-pantoate from 3-methyl-2-oxobutanoate
Step 2 of 2: 2-dehydropantoate 2-reductase (EC 1.1.1.169). Genes: MESMUL_11810 (A0A388SBX5)
  (R)-pantoate + NADP(+) = 2-dehydropantoate + NADPH + H(+) [RHEA:16233]
